Tetrahydrofolate biosynthesis in Rhodotorula taiwanensis

Class: Cofactor biosynthesis. Proteins placed by automatic annotation (unreviewed entries).

Sub-pathway: 4-aminobenzoate from chorismate
Step 1 of 2: aminodeoxychorismate synthase (EC 2.6.1.85). Genes: BMF94_4191 (A0A2S5B7M5)
  chorismate + L-glutamine = 4-amino-4-deoxychorismate + L-glutamate [RHEA:11672]

Sub-pathway: 7,8-dihydrofolate from 2-amino-4-hydroxy-6-hydroxymethyl-7,8-dihydropteridine diphosphate and 4-aminobenzoate
Step 1 of 2: dihydropteroate synthase (EC 2.5.1.15); 2-amino-4-hydroxy-6-hydroxymethyldihydropteridine diphosphokinase (EC 2.7.6.3). Genes: BMF94_3331 (A0A2S5BAI3)
  (7,8-dihydropterin-6-yl)methyl diphosphate + 4-aminobenzoate = 7,8-dihydropteroate + diphosphate [RHEA:19949]
  6-hydroxymethyl-7,8-dihydropterin + ATP = (7,8-dihydropterin-6-yl)methyl diphosphate + AMP + H(+) [RHEA:11412]

Not placed at a step:
Other members. Genes: BMF94_6897 (A0A2S5B014)
